Sec pathway in Streptacidiphilus P02-A3a

Genome GCF_014084105.1 (Actinomycetota); 6 of 9 orthologous groups present.

- SecA, Preprotein translocase subunit SecA (COG0653): GXP74_RS06180 (WP_182450398.1, 922 aa)
- SecE, Preprotein translocase subunit SecE (COG0690): GXP74_RS35345 (WP_182455309.1, 110 aa)
- SecY, Preprotein translocase subunit SecY (COG0201): GXP74_RS35110 (WP_182455272.1, 437 aa)
- Srp, Signal recognition particle GTPase Srp/Ffh (COG0541): GXP74_RS32865 (WP_182454899.1, 513 aa)
- FtsY, Signal recognition particle GTPase FtsY (COG0552): GXP74_RS32895 (WP_182454905.1, 407 aa)
- YidC, Membrane protein insertase Oxa1/YidC/SpoIIIJ (COG0706): GXP74_RS39890 (WP_182456054.1, 411 aa)
Not found in this genome: SecB (COG1952), SecG (COG1314), Oxa1 (COG1422)
